Organism: Salvia miltiorrhiza Bunge
Source: RedsageCyc enzyme list, placed on PMN pathways by enzyme name (computationally predicted pathway/genome database)

Reactions in order:
1. campesterol => campest-4-en-3β-ol (EC 5.3.3.1)
   no enzyme is linked to this step in the database
2. campest-4-en-3β-ol + NAD+ => campest-4-en-3-one + NADH + H+ (EC 1.1.1.357)
   no enzyme is linked to this step in the database
3. H+ + campest-4-en-3-one + dioxygen + NADPH => (22α)-hydroxy-campest-4-en-3-one + H2O + NADP+ (EC 1.14.13)
   enzyme: campest-4-en-3-one hydroxylase, encoded by SMIL_00005584, SMIL_00005585, SMIL_00004500, SMIL_00026090
4. H+ + campesterol + dioxygen + NADPH => (22α)-hydroxy-campesterol + H2O + NADP+ (EC 1.14.13)
   enzyme: campesterol,NADPH:oxygen oxidoreductase, encoded by SMIL_00005584, SMIL_00005585, SMIL_00004500, SMIL_00026090
5. (22α)-hydroxy-campesterol + an oxidized electron carrier => (22α)-hydroxy-campest-4-en-3-one + a reduced two electron carrier (EC 1.1.99)
   no enzyme is linked to this step in the database
6. H+ + (22α)-hydroxy-campest-4-en-3-one + NADPH => (22S,24R)-22-hydroxy-5α-ergostan-3-one + NADP+ (EC 1.3.1)
   no enzyme is linked to this step in the database
   follows step 3
7. H+ + campest-4-en-3-one + NADPH => (5α)-campestan-3-one + NADP+ (EC 1.3.1)
   no enzyme is linked to this step in the database
   follows step 2
8. H+ + (5α)-campestan-3-one + dioxygen + NADPH => (22S,24R)-22-hydroxy-5α-ergostan-3-one + H2O + NADP+ (EC 1.14.13)
   no enzyme is linked to this step in the database
9. (22S,24R)-22-hydroxy-5α-ergostan-3-one + a reduced two electron carrier => 6-deoxocathasterone + an oxidized electron carrier (EC 1.1)
   no enzyme is linked to this step in the database
   follows step 6
10. (5α)-campestan-3-one + a reduced two electron carrier => campestanol + an oxidized electron carrier (EC 1.1)
   no enzyme is linked to this step in the database
   follows step 7
11. H+ + campestanol + dioxygen + NADPH => 6-deoxocathasterone + H2O + NADP+ (EC 1.14.13)
   enzyme: campestanol hydroxylase, encoded by SMIL_00005584, SMIL_00005585, SMIL_00004500, SMIL_00026090
12. 6-deoxocathasterone + dioxygen + a reduced two electron carrier => 6-deoxoteasterone + H2O + an oxidized electron carrier (EC 1.14.99)
   enzyme: 6-deoxocathasterone hydroxylase, encoded by SMIL_00022310
   follows step 9
13. 6-deoxoteasterone + an oxidized electron carrier => 3-dehydro-6-deoxoteasterone + a reduced two electron carrier (EC 1.1)
   no enzyme is linked to this step in the database
14. (22S,24R)-22-hydroxy-5α-ergostan-3-one + dioxygen + NADPH + H+ => 3-dehydro-6-deoxoteasterone + NADP+ + H2O (EC 1.14.13.112)
   enzyme: (22S)-22-hydroxy-5alpha-campestan-3-one C-23 hydroxylase, encoded by SMIL_00025438, SMIL_00012423
   follows step 6
15. H+ + (22α)-hydroxy-campest-4-en-3-one + NADPH + dioxygen => (22R,23R)-22,23-dihydroxy-campest-4-en-3-one + NADP+ + H2O (EC 1.14.13)
   enzyme: (22S)-22-hydroxy-campest-4-en-3-one C-23 hydroxylase, encoded by SMIL_00025438, SMIL_00012423
   follows step 5
16. H+ + (22α)-hydroxy-campesterol + NADPH + dioxygen => (22R,23R)-22,23-dihydroxycampesterol + NADP+ + H2O (EC 1.14.13)
   enzyme: (22S)-22-hydroxy-campesterol C-23 hydroxylase, encoded by SMIL_00025438, SMIL_00012423
   follows step 4
17. (22R,23R)-22,23-dihydroxycampesterol + an oxidized electron carrier => (22R,23R)-22,23-dihydroxy-campest-4-en-3-one + a reduced two electron carrier (EC 1.1.99)
   no enzyme is linked to this step in the database
18. (22R,23R)-22,23-dihydroxy-campest-4-en-3-one + a reduced two electron carrier => 3-dehydro-6-deoxoteasterone + an oxidized electron carrier (EC 1.1)
   no enzyme is linked to this step in the database
   follows step 15
19. 3-dehydro-6-deoxoteasterone + a reduced two electron carrier => 6-deoxotyphasterol + an oxidized electron carrier (EC 1.1)
   no enzyme is linked to this step in the database
   follows step 14, 13
20. a reduced two electron carrier + (22S,24R)-22-hydroxy-5α-ergostan-3-one => 3-epi-6-deoxocathasterone + an oxidized electron carrier (EC 1.1.99)
   no enzyme is linked to this step in the database
   follows step 6
21. H+ + 3-epi-6-deoxocathasterone + NADPH + dioxygen => 6-deoxotyphasterol + NADP+ + H2O (EC 1.14.13)
   enzyme: 3-epi-6-deoxocathasterone C-23 hydroxylase, encoded by SMIL_00025438, SMIL_00012423

Genes (7): SMIL_00005584, SMIL_00005585, SMIL_00004500, SMIL_00026090, SMIL_00022310, SMIL_00025438, SMIL_00012423

Pathway name: brassinosteroid biosynthesis II

Identifier: PWY-2582
Synonyms: brassinosteroid biosynthesis - C-22 oxidation branch
Pathway class: Brassinosteroid Biosynthesis
Part of: superpathway of C28 brassinosteroid biosynthesis
Linked pathways: 6-deoxotyphasterol -> brassinosteroid biosynthesis I
Evidence in the reference record: experimental
References: PMID 10377996, 12376657, 17138693

Summary (from the reference record of this pathway):
Brassinosteroids are steroidal hormones that regulate the growth and development of plants. Brassinosteroids are C27, C28 and C29 steroids depending on their C-24 alkyl substituents. More than 50 free, naturally occurring brassinosteroids have been identified in plants, of which brassinolide (BL) is the most biologically active C28, and together with its C28 congeners, is distributed widely in the plant kingdom [PMID 15012241]. The biosynthesis pathway of brassinolide was initially elucidated using cultured Catharanthus roseus cells. Extensive metabolic studies suggested parallel-branched brassinolide pathways, namely the early and late C-6 oxidation pathways [PMID 14502988]. It has been proposed that the late C-6 oxidation pathway plays a predominant role in the light, whereas the early C-6 oxidation pathway is dominant in the dark (see brassinosteroid biosynthesis I) [PMID 10982435]. Recent studies suggest that there is a crosstalk between these parallel pathways, implying that they are not totally autonomous. The operation of an early C-22 oxidation branch of the brassinosteroid biosynthetic pathway has also been demonstrated [PMID 12376657]. The existence of this alternative biosynthesis branch has been postulated from the study of the Arabidopsis thaliana sax1 and det2 mutants. This novel bypass pathway is composed of C22-hydroxylated compounds. The sax1 phenotype could be rescued by application of synthetic 22α-hydroxy-campest-4-en-3-one and 22α-hydroxy-5α-campestan-3-one. These compounds have since been detected in planta [PMID 12376657, 11489171]. This C22α-hydroxy pathway seems to be active in the dark as, under those conditions, its compounds can also phenotypically restore dwf4 and det2 [PMID 10377996]. The Arabidopsis DWF4 which encodes a CYP90B1 monooxygenase was subsequently cloned. In vitro kinetic analysis showed that the Km value for campesterol was 9 times lower than that for campestanol, and that the catalytic efficiency (Kcat/Km) for campesterol was 325 times higher than that for campestanol [PMID 16460510]. In Arabidopsis seedlings, the concentration of campesterol was found to be 58 times higher than that of campestanol. Taken together it suggests that campesterol is the major substrate of CYP90B1 and that the C-22 hydroxylation branch is the main route of brassinosteroid biosynthesis in plants (at least in Arabidopsis) [PMID 16460510]. Additional shortcuts by C-23 hydroxylation have also been detected recently [PMID 17138693].
